Organism: Anaerococcus hydrogenalis ACS-025-V-Sch4. Proteins placed by automatic annotation (unreviewed entries).

Sub-pathway: D-glyceraldehyde 3-phosphate and glycerone phosphate from D-tagatose 6-phosphate
Step 1 of 2: tagatose-6-phosphate kinase (EC 2.7.1.144). Genes: pfkB (HMPREF9246_0058, F0H2L6), HMPREF9246_0137 (F0H338)
  D-tagatofuranose 6-phosphate + ATP = D-tagatofuranose 1,6-bisphosphate + ADP + H(+) [RHEA:12420]

Pathway: D-tagatose 6-phosphate degradation (carbohydrate metabolism) in Anaerococcus hydrogenalis ACS-025-V-Sch4.
